DUMP biosynthesis in Candidatus Purcelliella pentastirinorum

Class: Pyrimidine metabolism. Proteins placed by automatic annotation (unreviewed entries).

Sub-pathway: dUMP from dCTP (dUTP route)
Step 2 of 2: dUTP diphosphatase (EC 3.6.1.23). Genes: dut (C9I82_353, A0A346E005)
  dUTP + H2O = dUMP + diphosphate + H(+) [RHEA:10248]
